Pyrimidine metabolism in Agathobaculum sp. Marseille-P4005 (metagenomic species pangenome msp_1381)
Subsystem of Gut microbiome atlas model msp_1381, a genome-scale metabolic model of Agathobaculum sp. Marseille-P4005 (metagenomic species pangenome msp_1381). It holds 33 reactions.
The model file names no subsystems; reactions are grouped by the subsystem or pathway that their identifiers have in BiGG, VMH, KEGG or MetaCyc, so a group may be only a fragment of its pathway.

1. Cytidine-5'-monophosphate phosphohydrolase, EC 3.1.3.5, 3.1.3.5
   H2O + CMP → Phosphate + H+ + Cytidine  (cytosol)

2. ATP:cytidine 5'-phosphotransferase, EC 2.7.1.48
   ATP + Cytidine → ADP + CMP  (cytosol)

3. UTP:cytidine 5'-phosphotransferase, EC 2.7.1.48
   UTP + Cytidine → UDP + CMP  (cytosol)

4. GTP:cytidine 5'-phosphotransferase, EC 2.7.1.48
   GTP + Cytidine → GDP + CMP  (cytosol)

5. ITP:cytidine 5'-phosphotransferase, EC 2.7.1.48
   ITP + Cytidine → CMP + IDP  (cytosol)

6. dGTP:cytidine 5'-phosphotransferase, EC 2.7.1.48
   dGTP + Cytidine → CMP + dGDP  (cytosol)

7. dUTP:cytidine 5'-phosphotransferase, EC 2.7.1.48
   dUTP + Cytidine → CMP + dUDP  (cytosol)

8. ATP:CMP phosphotransferase, EC 2.7.4.14
   ATP + CMP ⇌ ADP + CDP  (cytosol)

9. UTP:ammonia ligase(ADP-forming), EC 6.3.4.2
   ATP + NH3 + UTP ⇌ ADP + Phosphate + CTP + 2 H+  (cytosol)

10. UTP:ammonia ligase(ADP-forming), EC 6.3.4.2
   H2O + ATP + L-Glutamine + UTP → ADP + Phosphate + L-Glutamate + CTP + 2 H+  (cytosol)

11. Carbon-dioxide:L-glutamine amido-ligase (ADP-forming,, EC 6.3.5.5
   H2O + 2 ATP + L-Glutamine + H2CO3 → 2 ADP + Phosphate + L-Glutamate + H+ + Carbamoylphosphate  (cytosol)

12. Carbamoyl-phosphate:L-aspartate carbamoyltransferase, EC 2.1.3.2
   L-Aspartate + Carbamoylphosphate → Phosphate + 2 H+ + N-Carbamoyl-L-aspartate  (cytosol)

13. (S)-Dihydroorotate amidohydrolase, EC 3.5.2.3
   H2O + S-Dihydroorotate ⇌ H+ + N-Carbamoyl-L-aspartate  (cytosol)

14. Orotidine-5'-phosphate carboxy-lyase, EC 4.1.1.23
   H+ + Orotidylic acid ⇌ CO2 + UMP  (cytosol)

15. ATP:nucleoside-phosphate phosphotransferase, EC 2.7.4.4, 2.7.4.14, 2.7.4.22, 2.7.4.-
   ATP + UMP ⇌ ADP + UDP  (cytosol)

16. Uridine 5'-monophosphate phosphohydrolase, EC 3.1.3.5, 3.1.3.5
   H2O + UMP → Phosphate + H+ + Uridine  (cytosol)

17. ATP:uridine 5'-phosphotransferase, EC 2.7.1.48
   ATP + Uridine → ADP + UMP  (cytosol)

18. UTP:uridine 5'-phosphotransferase, EC 2.7.1.48
   UTP + Uridine → UDP + UMP  (cytosol)

19. GTP:uridine 5'-phosphotransferase, EC 2.7.1.48
   GTP + Uridine → GDP + UMP  (cytosol)

20. ITP:uridine 5'-phosphotransferase, EC 2.7.1.48
   ITP + Uridine → IDP + UMP  (cytosol)

21. dGTP:uridine 5'-phosphotransferase, EC 2.7.1.48
   dGTP + Uridine → UMP + dGDP  (cytosol)

22. dUTP:uridine 5'-phosphotransferase, EC 2.7.1.48
   Uridine + dUTP → UMP + dUDP  (cytosol)

23. (S)-Dihydroorotate:(acceptor) oxidoreductase, EC 1.3.1.14, 1.3.99.11, 1.3.3.2
   NADH + H+ + Orotate → NAD + S-Dihydroorotate  (cytosol)

24. ATP:dTMP phosphotransferase, EC 2.7.4.12, 2.7.4.9
   ATP + dTMP ⇌ ADP + dTDP  (cytosol)

25. 2',3'-Cyclic UMP 3'-nucleotidohydrolase, EC 3.1.4.16
   H2O + 2',3'-Cyclic UMP → 3'-UMP  (cytosol)

26. Uridine 3'-monophosphate phosphohydrolase, EC 3.1.3.6
   H2O + 3'-UMP → Phosphate + H+ + Uridine  (cytosol)

27. 2',3'-Cyclic CMP 3'-nucleotidohydrolase, EC 3.1.4.16
   H2O + 2',3'-Cyclic CMP → 3'-CMP  (cytosol)

28. Cytidine 3'-phosphate phosphohydrolase, EC 3.1.3.6
   H2O + 3'-CMP → Phosphate + H+ + Cytidine  (cytosol)

29. Ribonucleotide reductase: UTP, EC 1.17.4.2
   UTP + trdrd → H2O + dUTP + trdox  (cytosol)

30. TRDR, EC 1.6.4.5, 1.8.1.9
   NADP + trdrd → NADPH + H+ + trdox  (cytosol)

31. ATP:deoxyuridine 5'-phosphotransferase, EC 2.7.1.21
   ATP + Deoxyuridine → ADP + dUMP  (cytosol)

32. 5'-nucleotidase (dUMP), EC 3.1.3.5, 3.1.3.5
   H2O + dUMP → Phosphate + H+ + Deoxyuridine  (cytosol)

33. deoxyuridine:orthophosphate 2-deoxy-D-ribosyltransferase, EC 2.4.2.1, 2.4.2.4, 2.4.2.23, 2.4.2.2
   Phosphate + H+ + Deoxyuridine ⇌ Uracil + deoxyribose-1-phosphate  (cytosol)